EMBL GEMs Micromonospora narathiwatensis DSM 45248: Transport, Outer Membrane
Organism: Micromonospora narathiwatensis DSM 45248
18 reactions and 2 genes.
The model file names no subsystems; reactions are grouped by the subsystem or pathway that their identifiers have in BiGG, VMH, KEGG or MetaCyc, so a group may be only a fragment of its pathway.

- 3,4-Dihydroxybenzoate [extracellular space] <=> 3,4-Dihydroxybenzoate [periplasm]. 3,4DHBZt2, no gene assigned.
- 3-Methylbutanoic acid [extracellular space] <=> 3-Methylbutanoic acid [periplasm]. 3-methylbutanoic acid transport via diffusion (extracellular to periplasm), encoded by WP_091190844.1.
- 4-Hydroxybenzaldehyde [extracellular space] <=> 4-Hydroxybenzaldehyde [periplasm]. 4-hydroxybenzaldehyde transport via diffusion (extracellular to periplasm), encoded by WP_091190844.1.
- 4-Hydroxybenzoate [extracellular space] <=> 4-Hydroxybenzoate [periplasm]. 4-Hydroxybenzoate transport (extracellular), encoded by WP_091190844.1.
- Arsenate [extracellular space] <=> Arsenate [periplasm]. Arsenate transporter (extracellular to periplasm), encoded by WP_091190844.1.
- Benzyl alcohol [periplasm] <=> Benzyl alcohol [extracellular space]. Benzyl alcohol transport via diffusion (extraorganism to periplasm), encoded by WP_091190844.1.
- Deoxyadenosine [extracellular space] <=> Deoxyadenosine [periplasm]. Deoxyadenosine transport via diffusion (extracellular to periplasm), no gene assigned.
- Deoxycytidine [extracellular space] <=> Deoxycytidine [periplasm]. Deoxycytidine transport via diffusion (extracellular to periplasm), no gene assigned.
- Fe-enterobactin [extracellular space] + H+ [periplasm] => H+ [cytosol] + Fe-enterobactin [periplasm]. Fe-enterobactin transport via ton system (extracellular), no gene assigned.
- Guanine [extracellular space] <=> Guanine [periplasm]. Guanine transport via diffusion (extracellular to periplasm), encoded by WP_091190844.1.
- 4-Hydroxyphenylacetate [extracellular space] <=> 4-Hydroxyphenylacetate [periplasm]. 4-hydroxyphenylacetate transport via diffusion (extracellular to periplasm), encoded by WP_091198704.1.
- Isobutyrate [extracellular space] <=> Isobutyrate [periplasm]. Isobutyrate transport via diffusion (extracellular to periplasm), encoded by WP_091190844.1.
- Inosine [extracellular space] <=> Inosine [periplasm]. Inosine transport via diffusion (extracellular to periplasm), no gene assigned.
- L-Cysteate [extracellular space] <=> L-Cysteate [periplasm]. L-cysteate transport via ABC system  (extracellular to periplasm), encoded by WP_091190844.1.
- Oxalate [extracellular space] <=> Oxalate [periplasm]. Oxalate:Formate antiporter (extracellular to periplasm), encoded by WP_091190844.1.
- Protoheme [periplasm] => Protoheme [extracellular space]. Protoheme transport irreversible out via diffusion (periplasm to extracellular), no gene assigned.
- Toluene [extracellular space] <=> Toluene [periplasm]. Toluene  outer membrane porin transport, encoded by WP_091190844.1.
- Vanillin [extracellular space] <=> Vanillin [periplasm]. Vanillin transport via diffusion  extracellular to periplasm, no gene assigned.